IMP biosynthesis via de novo pathway in Phaeovibrio sulfidiphilus

Class: Purine metabolism. Proteins placed by automatic annotation (unreviewed entries).

Sub-pathway: IMP from 5-formamido-1-(5-phospho-D-ribosyl)imidazole-4-carboxamide
Step 1 of 1: IMP cyclohydrolase (EC 3.5.4.10); phosphoribosylaminoimidazolecarboxamide formyltransferase (EC 2.1.2.3). Genes: purH (IHV25_02755, A0A8J7CBV2)
  IMP + H2O = 5-formamido-1-(5-phospho-D-ribosyl)imidazole-4-carboxamide [RHEA:18445]
  (6R)-10-formyltetrahydrofolate + 5-amino-1-(5-phospho-beta-D-ribosyl)imidazole-4-carboxamide = 5-formamido-1-(5-phospho-D-ribosyl)imidazole-4-carboxamide + (6S)-5,6,7,8-tetrahydrofolate [RHEA:22192]

Sub-pathway: N(1)-(5-phospho-D-ribosyl)glycinamide from 5-phospho-alpha-D-ribose 1-diphosphate
Step 1 of 2: amidophosphoribosyltransferase (EC 2.4.2.14). Genes: purF (IHV25_01575, A0A8J7CQ12)
  5-phospho-beta-D-ribosylamine + L-glutamate + diphosphate = 5-phospho-alpha-D-ribose 1-diphosphate + L-glutamine + H2O [RHEA:14905]
Step 2 of 2: phosphoribosylamine--glycine ligase (EC 6.3.4.13). Genes: purD (IHV25_02255, A0A8J6YKU3)
  5-phospho-beta-D-ribosylamine + glycine + ATP = N(1)-(5-phospho-beta-D-ribosyl)glycinamide + ADP + phosphate + H(+) [RHEA:17453]

Sub-pathway: N(2)-formyl-N(1)-(5-phospho-D-ribosyl)glycinamide from N(1)-(5-phospho-D-ribosyl)glycinamide (10-formyl THF route)
Step 1 of 1: phosphoribosylglycinamide formyltransferase 1 (EC 2.1.2.2). Genes: purN (IHV25_07345, A0A8J6YJF7)
  N(1)-(5-phospho-beta-D-ribosyl)glycinamide + (6R)-10-formyltetrahydrofolate = N(2)-formyl-N(1)-(5-phospho-beta-D-ribosyl)glycinamide + (6S)-5,6,7,8-tetrahydrofolate + H(+) [RHEA:15053]

Sub-pathway: 5-amino-1-(5-phospho-D-ribosyl)imidazole from N(2)-formyl-N(1)-(5-phospho-D-ribosyl)glycinamide
Step 1 of 2: phosphoribosylformylglycinamidine synthase (EC 6.3.5.3). Genes: purL (IHV25_04225, A0A8J6YUW0), purS (IHV25_04215, A0A8J6YW92)
  N(2)-formyl-N(1)-(5-phospho-beta-D-ribosyl)glycinamide + L-glutamine + ATP + H2O = 2-formamido-N(1)-(5-O-phospho-beta-D-ribosyl)acetamidine + L-glutamate + ADP + phosphate + H(+) [RHEA:17129]
Step 1 of 2: phosphoribosylformylglycinamidine synthase (EC 6.3.5.3); glutaminase (EC 3.5.1.2). Genes: purQ (IHV25_04220, A0A8J6YLM4)
  N(2)-formyl-N(1)-(5-phospho-beta-D-ribosyl)glycinamide + L-glutamine + ATP + H2O = 2-formamido-N(1)-(5-O-phospho-beta-D-ribosyl)acetamidine + L-glutamate + ADP + phosphate + H(+) [RHEA:17129]
  L-glutamine + H2O = L-glutamate + NH4(+) [RHEA:15889]
Step 2 of 2: phosphoribosylformylglycinamidine cyclo-ligase (EC 6.3.3.1). Genes: purM (IHV25_07340, A0A8J6YMZ9)
  2-formamido-N(1)-(5-O-phospho-beta-D-ribosyl)acetamidine + ATP = 5-amino-1-(5-phospho-beta-D-ribosyl)imidazole + ADP + phosphate + H(+) [RHEA:23032]

Sub-pathway: 5-amino-1-(5-phospho-D-ribosyl)imidazole-4-carboxylate from 5-amino-1-(5-phospho-D-ribosyl)imidazole (N5-CAIR route)
Step 1 of 2: 5-(carboxyamino)imidazole ribonucleotide synthase (EC 6.3.4.18). Genes: purK (IHV25_02145, A0A8J6YLA0)
  5-amino-1-(5-phospho-beta-D-ribosyl)imidazole + hydrogencarbonate + ATP = 5-carboxyamino-1-(5-phospho-D-ribosyl)imidazole + ADP + phosphate + 2 H(+) [RHEA:19317]
Step 2 of 2: 5-(carboxyamino)imidazole ribonucleotide mutase (EC 5.4.99.18). Genes: purE (IHV25_02140, A0A8J7CCZ8)
  5-carboxyamino-1-(5-phospho-D-ribosyl)imidazole + H(+) = 5-amino-1-(5-phospho-D-ribosyl)imidazole-4-carboxylate [RHEA:13193]

Sub-pathway: 5-amino-1-(5-phospho-D-ribosyl)imidazole-4-carboxamide from 5-amino-1-(5-phospho-D-ribosyl)imidazole-4-carboxylate
Step 1 of 2: phosphoribosylaminoimidazolesuccinocarboxamide synthase (EC 6.3.2.6). Genes: purC (IHV25_04210, A0A8J6YNX4)
  5-amino-1-(5-phospho-D-ribosyl)imidazole-4-carboxylate + L-aspartate + ATP = (2S)-2-[5-amino-1-(5-phospho-beta-D-ribosyl)imidazole-4-carboxamido]succinate + ADP + phosphate + 2 H(+) [RHEA:22628]
Step 2 of 2: adenylosuccinate lyase (EC 4.3.2.2). Genes: IHV25_08530 (A0A8J6YXW6)
  (2S)-2-[5-amino-1-(5-phospho-beta-D-ribosyl)imidazole-4-carboxamido]succinate = 5-amino-1-(5-phospho-beta-D-ribosyl)imidazole-4-carboxamide + fumarate [RHEA:23920]
  N(6)-(1,2-dicarboxyethyl)-AMP = fumarate + AMP [RHEA:16853]

Sub-pathway: formate from 10-formyl-5,6,7,8-tetrahydrofolate
Step 1 of 1: formyltetrahydrofolate deformylase (EC 3.5.1.10). Genes: purU (IHV25_06200, A0A8J6YJ30)
  (6R)-10-formyltetrahydrofolate + H2O = (6S)-5,6,7,8-tetrahydrofolate + formate + H(+) [RHEA:19833]
